D-glucuronate degradation II in Hypericibacter adhaerens
Subsystem of Hypericibacter-adhaerens (paromita98/RECONSTRUCTION-OF-GENOME-SCALE-METABOLIC-MODEL), a genome-scale metabolic model of Hypericibacter adhaerens. It holds 6 reactions and 20 genes.

1. D-galacturonate:NAD+ 1-oxidoreductase (rxn01456_c0), EC 1.1.1.203, 1.2.1.35
   H2O + NAD + D-Galacturonate <-> 2 H+ + NADH + D-Mucic acid  (cytosol)
   Genes: NZ_CP042582_1_1215663_1216334
   KEGG R01981; MetaNetX MNXR107259

2. D-galacturonate:NAD+ 1-oxidoreductase (rxn15291_c0), EC 1.1.1.203, 1.2.1.35
   H2O + NAD + galacturonate <-> 2 H+ + NADH + D-Mucic acid  (cytosol)
   Genes: NZ_CP042582_1_1215663_1216334

3. 5-Dehydro-4-deoxy-D-glucarate hydro-lyase (decarboxylating) (rxn01634_c0), EC 4.2.1.41
   H+ + 5-Dehydro-4-deoxy-D-glucarate -> H2O + CO2 + 2,5-Dioxopentanoate  (cytosol)
   KEGG R02279; MetaNetX MNXR107425

4. 2,5-dioxopentanoate:NADP+ 5-oxidoreductase (rxn00196_c0), EC 1.2.1.3, 1.1.1.70
   H2O + NADP + 2,5-Dioxopentanoate <-> 2 H+ + 2-Oxoglutarate + NADPH  (cytosol)
   Genes: NZ_CP042582_1_1089426_1090826 or NZ_CP042582_1_1453657_1452206 or NZ_CP042582_1_1991467_1992936 or NZ_CP042582_1_2425901_2427379 or NZ_CP042582_1_2951513_2950020 or NZ_CP042582_1_2965611_2967056 or NZ_CP042582_1_3060313_3058838 or NZ_CP042582_1_3361467_3360052 or NZ_CP042582_1_4032041_4030596 or NZ_CP042582_1_4076537_4075089 or NZ_CP042582_1_4664060_4662630 or NZ_CP042582_1_5062101_5063570 or NZ_CP042582_1_5118402_5119871 or NZ_CP042582_1_5321952_5320549 or NZ_CP042582_1_5355824_5357293 or NZ_CP042582_1_714560_713142 or NZ_CP042582_1_716219_714801 or NZ_CP042582_1_722173_720722 or NZ_CP042582_1_957143_958567
   KEGG R00264; MetaNetX MNXR106443

5. D-glucuronate:NAD+ 1-oxidoreductase (rxn16284_c0), EC 1.1.1.203, 1.2.1.35
   H2O + NAD + Glucuronate <-> 2 H+ + NADH + Glucarate  (cytosol)
   Genes: NZ_CP042582_1_1215663_1216334

6. D-glucuronate:NAD+ 1-oxidoreductase (rxn16285_c0), EC 1.1.1.203, 1.2.1.35
   H2O + NAD + beta-D-Glucuronic acid <-> 2 H+ + NADH + Glucarate  (cytosol)
   Genes: NZ_CP042582_1_1215663_1216334

Genes: NZ_CP042582_1_1089426_1090826, NZ_CP042582_1_1453657_1452206, NZ_CP042582_1_1991467_1992936, NZ_CP042582_1_2425901_2427379, NZ_CP042582_1_2951513_2950020, NZ_CP042582_1_2965611_2967056, NZ_CP042582_1_3060313_3058838, NZ_CP042582_1_3361467_3360052, NZ_CP042582_1_4032041_4030596, NZ_CP042582_1_4076537_4075089, NZ_CP042582_1_4664060_4662630, NZ_CP042582_1_5062101_5063570, NZ_CP042582_1_5118402_5119871, NZ_CP042582_1_5321952_5320549, NZ_CP042582_1_5355824_5357293, NZ_CP042582_1_714560_713142, NZ_CP042582_1_716219_714801, NZ_CP042582_1_722173_720722, NZ_CP042582_1_957143_958567, NZ_CP042582_1_1215663_1216334